Target: Lrrfip2
Organism: Rattus norvegicus (translated from human by orthology)
Evidence: text mining, prediction, high-throughput screens or automatic expansion of pathway diagrams; not curated as such by hand
Identifier: A0A8I5ZUL9

Text-mined or predicted regulation:
- Transcription factors without a cited paper, each regulates transcription of Lrrfip2: A0A8I5ZMQ8, E2f4, Ets1, Fos, Foxa1, Gata2, Gata3, Hnf4a, Mitf, Spi1, Tfap2c, Zfp263 [PAZAR, DoRothEA confidence D]; Meis1, Nr2c2 [ReMap, DoRothEA confidence D]